AGORA2 Pseudomonas aeruginosa F22031: Lipopolysaccharide biosynthesis
Organism: Pseudomonas aeruginosa F22031
30 reactions and 17 genes.
Reactions are grouped by the subsystem they have in other AGORA2 strains.

1. 3-deoxy-D-manno-octulosonic-acid 8-phosphate synthease, reversible, EC 2.5.1.55
   D-Arabinose 5-phosphate + Water + Phosphoenolpyruvate <=> 3-Deoxy-D-manno-octulosonate 8-phosphate + hydrogenphosphate  (cytoplasm)
   Genes: Pseudomonas_aeruginosa_F22031__.RAST.CDS.3822

2. 3-deoxy-manno-octulosonate-8-phosphatase, EC 3.1.3.45
   Water + 3-Deoxy-D-manno-octulosonate 8-phosphate => 3-Deoxy-D-manno-2-octulosonate + hydrogenphosphate  (cytoplasm)
   Genes: Pseudomonas_aeruginosa_F22031__.RAST.CDS.1182

3. 3-deoxy-manno-octulosonate cytidylyltransferase, EC 2.7.7.38
   CTP + 3-Deoxy-D-manno-2-octulosonate => CMP-3-deoxy-D-manno-octulosonate + Diphosphate  (cytoplasm)
   Genes: Pseudomonas_aeruginosa_F22031__.RAST.CDS.4504

4. 3-deoxy-D-manno-octulosonic acid transferase, EC 2.4.99.13
   CMP-3-deoxy-D-manno-octulosonate + KDO-lipid IV(A) <=> CMP + proton + KDO(2)-lipid IV(A)  (cytoplasm)

5. Endotoxin Synthesis (lauroyl transferase), EC 2.3.1.-
   Dodecanoyl-ACP (n-C12:0ACP) + KDO(2)-lipid IV(A) => acyl carrier protein + KDO(2)-lipid IV(A) with laurate  (cytoplasm)
   Genes: Pseudomonas_aeruginosa_F22031__.RAST.CDS.4239 or Pseudomonas_aeruginosa_F22031__.RAST.CDS.2392

6. Endotoxin Synthesis (myristoyl transferase), EC 2.3.1.-
   KDO(2)-lipid IV(A) with laurate + Myristoyl-ACP (n-C14:0ACP) => acyl carrier protein + KDO(2)-lipid (A)  (cytoplasm)

7. heptosyltransferase I (LPS core synthesis), EC 2.4.1.-
   ADP-L-glycero-D-manno-heptose + KDO(2)-lipid (A) => ADP + proton + heptosyl-kdo2-lipidA  (cytoplasm)
   Genes: Pseudomonas_aeruginosa_F22031__.RAST.CDS.1785

8. heptosyltransferase II (LPS core synthesis), EC 2.4.1.-
   ADP-L-glycero-D-manno-heptose + heptosyl-kdo2-lipidA => ADP + proton + heptosyl-heptosyl-kdo2-lipidA  (cytoplasm)
   Genes: Pseudomonas_aeruginosa_F22031__.RAST.CDS.1786

9. LPS heptose kinase I (LPS core synthesis), EC 2.7.1.166
   ATP + heptosyl-heptosyl-kdo2-lipidA => ADP + proton + phospho-heptosyl-heptosyl-kdo2-lipidA  (cytoplasm)
   Genes: Pseudomonas_aeruginosa_F22031__.RAST.CDS.1783

10. heptosyltransferase III (LPS core synthesis), EC 2.4.1.-
   ADP-L-glycero-D-manno-heptose + phospho-heptosyl-heptosyl-kdo2-lipidA => ADP + proton + heptosyl-phospho-heptosyl-heptosyl-kdo2-lipidA  (cytoplasm)

11. LPS heptose kinase II (LPS core synthesis), EC 2.7.1.167
   ATP + heptosyl-phospho-heptosyl-heptosyl-kdo2-lipidA => ADP + proton + phospho-heptosyl-phospho-heptosyl-heptosyl-kdo2-lipidA  (cytoplasm)

12. 3-deoxy-D-manno-octulosonic acid transferase III (LPS core biosynthesis), EC 2.4.99.12
   CMP-3-deoxy-D-manno-octulosonate + phospho-heptosyl-phospho-heptosyl-heptosyl-kdo2-lipidA => CMP + proton + kdo-phospho-heptosyl-phospho-heptosyl-heptosyl-kdo2-lipidA  (cytoplasm)

13. rhamnosyltransferase I (LPS core biosynthesis), EC 2.4.1.-
   dTDP-L-rhamnose + kdo-phospho-heptosyl-phospho-heptosyl-heptosyl-kdo2-lipidA => dTDP + proton + inner core oligosaccharide lipid A (E coli)  (cytoplasm)

14. glucosyltransferase I (LPS core synthesis), EC 2.4.1.-
   inner core oligosaccharide lipid A (E coli) + UDPglucose => glucosyl-inner core oligosaccharide lipid A + proton + UDP  (cytoplasm)
   Genes: Pseudomonas_aeruginosa_F22031__.RAST.CDS.1784

15. galactosyltransferase I (LPS core synthesis), EC 2.4.1.-
   glucosyl-inner core oligosaccharide lipid A + UDPglucose => galactosyl-glucosyl-inner core oligosaccharide lipid A + proton + UDP  (cytoplasm)

16. glucosyltransferase II (LPS core synthesis), EC 2.4.1.-
   galactosyl-glucosyl-inner core oligosaccharide lipid A + UDPglucose => glucosyl-galactosyl-glucosyl-inner core oligosaccharide lipid A + proton + UDP  (cytoplasm)

17. glucosyltransferase III (LPS core synthesis), EC 2.4.1.-
   glucosyl-galactosyl-glucosyl-inner core oligosaccharide lipid A + UDPglucose => glucosyl-glucosyl-galactosyl-glucosyl-inner core oligosaccharide lipid A + proton + UDP  (cytoplasm)

18. heptosyltransferase IV (LPS core synthesis), EC 2.4.1.56
   ADP-L-glycero-D-manno-heptose + glucosyl-glucosyl-galactosyl-glucosyl-inner core oligosaccharide lipid A => ADP + core oligosaccharide lipid A + proton  (cytoplasm)

19. 3-deoxy-D-manno-octulosonic acid transferase, EC 2.4.99.12
   CMP-3-deoxy-D-manno-octulosonate + 2,3,23-Tetrakis(beta-hydroxymyristoyl)-D-glucosaminyl-1,6-beta-D-glucosamine 1,4-bisphosphate => CMP + proton + KDO-lipid IV(A)  (cytoplasm)

20. sedoheptulose 7-phosphate isomerase (reversible), EC 5.3.1.-
   Sedoheptulose 7-phosphate <=> D-Glycero-D-manno-heptose 7-phosphate  (cytoplasm)

21. D-glycero-D-manno-heptose 7-phosphate kinase, EC 2.7.1.167, 2.7.7.70
   ATP + D-Glycero-D-manno-heptose 7-phosphate => ADP + D-Glycero-D-manno-heptose 1,7-bisphosphate + proton  (cytoplasm)

22. D-glycero-D-manno-heptose 1,7-bisphosphate phosphatase, EC 3.1.3.82, 3.1.3.83
   D-Glycero-D-manno-heptose 1,7-bisphosphate + Water => D-Glycero-D-manno-heptose 1-phosphate + hydrogenphosphate  (cytoplasm)

23. D-glycero-D-manno-hepose 1-phosphate adenyltransferase, EC 2.7.1.167, 2.7.7.70
   ATP + D-Glycero-D-manno-heptose 1-phosphate + proton => ADP-D-glycero-D-manno-heptose + Diphosphate  (cytoplasm)

24. ADP-D-glycero-D-manno-heptose epimerase, EC 5.1.3.20
   ADP-D-glycero-D-manno-heptose => ADP-L-glycero-D-manno-heptose  (cytoplasm)
   Genes: Pseudomonas_aeruginosa_F22031__.RAST.CDS.4134

25. dTDP-4-dehydrorhamnose reductase, reversible, EC 1.1.1.133
   dTDP-4-dehydro-6-deoxy-L-mannose(2-) + proton + Nicotinamide adenine dinucleotide phosphate - reduced <=> dTDP-L-rhamnose + Nicotinamide adenine dinucleotide phosphate  (cytoplasm)
   Genes: Pseudomonas_aeruginosa_F22031__.RAST.CDS.3286 or Pseudomonas_aeruginosa_F22031__.RAST.CDS.1949

26. UDP-3-O-acetylglucosamine deacetylase, EC 3.5.1.108
   Water + UDP-3-O-(3-hydroxytetradecanoyl)-N-acetylglucosamine => Acetate + UDP-3-O-(3-hydroxytetradecanoyl)-D-glucosamine  (cytoplasm)
   Genes: Pseudomonas_aeruginosa_F22031__.RAST.CDS.1128

27. UDP-3-O-(3-hydroxymyristoyl)glucosamine acyltransferase, EC 2.3.1.191
   (R)-3-Hydroxytetradecanoyl-[acyl-carrier protein] + UDP-3-O-(3-hydroxytetradecanoyl)-D-glucosamine => acyl carrier protein + proton + UDP-2,3-bis(3-hydroxytetradecanoyl)glucosamine  (cytoplasm)
   Genes: Pseudomonas_aeruginosa_F22031__.RAST.CDS.3812

28. Lipid A disaccaride synthase, EC 2.4.1.182
   2,3-Bis(3-hydroxytetradecanoyl)-beta-D-glucosaminyl 1-phosphate + UDP-2,3-bis(3-hydroxytetradecanoyl)glucosamine => proton + Lipid A Disaccharide + UDP  (cytoplasm)
   Genes: Pseudomonas_aeruginosa_F22031__.RAST.CDS.3815

29. Tetraacyldisaccharide 4kinase, EC 2.7.1.130
   ATP + Lipid A Disaccharide => ADP + proton + 2,3,23-Tetrakis(beta-hydroxymyristoyl)-D-glucosaminyl-1,6-beta-D-glucosamine 1,4-bisphosphate  (cytoplasm)
   Genes: Pseudomonas_aeruginosa_F22031__.RAST.CDS.4502

30. UDP-sugar hydrolase, EC 3.6.1.45
   Water + UDP-2,3-bis(3-hydroxytetradecanoyl)glucosamine => 2 proton + 2,3-Bis(3-hydroxytetradecanoyl)-beta-D-glucosaminyl 1-phosphate + UMP  (cytoplasm)
   Genes: Pseudomonas_aeruginosa_F22031__.RAST.CDS.5868

Genes: Pseudomonas_aeruginosa_F22031__.RAST.CDS.4134, Pseudomonas_aeruginosa_F22031__.RAST.CDS.4239, Pseudomonas_aeruginosa_F22031__.RAST.CDS.2392, Pseudomonas_aeruginosa_F22031__.RAST.CDS.1784, Pseudomonas_aeruginosa_F22031__.RAST.CDS.1783, Pseudomonas_aeruginosa_F22031__.RAST.CDS.1785, Pseudomonas_aeruginosa_F22031__.RAST.CDS.1786, Pseudomonas_aeruginosa_F22031__.RAST.CDS.4504, Pseudomonas_aeruginosa_F22031__.RAST.CDS.1182, Pseudomonas_aeruginosa_F22031__.RAST.CDS.3822, Pseudomonas_aeruginosa_F22031__.RAST.CDS.3815, Pseudomonas_aeruginosa_F22031__.RAST.CDS.3286, Pseudomonas_aeruginosa_F22031__.RAST.CDS.1949, Pseudomonas_aeruginosa_F22031__.RAST.CDS.4502, Pseudomonas_aeruginosa_F22031__.RAST.CDS.3812, Pseudomonas_aeruginosa_F22031__.RAST.CDS.1128, Pseudomonas_aeruginosa_F22031__.RAST.CDS.5868